Fatty acid beta-oxidation in Oenanthe oenanthe

Class: Lipid metabolism. Proteins placed by automatic annotation (unreviewed entries).

Member: carnitine O-palmitoyltransferase (EC 2.3.1.21). Genes: Cpt1a (OENOEN_R11517, A0A7L1EBF5)
  (R)-carnitine + hexadecanoyl-CoA = O-hexadecanoyl-(R)-carnitine + CoA [RHEA:12661]
Member: carnitine O-palmitoyltransferase (EC 2.3.1.21); carnitine O-octanoyltransferase (EC 2.3.1.137). Genes: Cpt2 (OENOEN_R06076, A0A7L1EGY6)
  (R)-carnitine + hexadecanoyl-CoA = O-hexadecanoyl-(R)-carnitine + CoA [RHEA:12661]
  octanoyl-CoA + (R)-carnitine = O-octanoyl-(R)-carnitine + CoA [RHEA:17177]
  4,8-dimethylnonanoyl-CoA + (R)-carnitine = O-4,8-dimethylnonanoyl-(R)-carnitine + CoA [RHEA:44860]
  (9Z)-tetradecenoyl-CoA + (R)-carnitine = O-(9Z)-tetradecenoyl-(R)-carnitine + CoA [RHEA:44848]
  eicosanoyl-CoA + (R)-carnitine = O-eicosanoyl-(R)-carnitine + CoA [RHEA:44844]
  dodecanoyl-CoA + (R)-carnitine = O-dodecanoyl-R-carnitine + CoA [RHEA:40279]
  tetradecanoyl-CoA + (R)-carnitine = O-tetradecanoyl-(R)-carnitine + CoA [RHEA:44832]
  (R)-carnitine + (9Z)-octadecenoyl-CoA = O-(9Z)-octadecenoyl-(R)-carnitine + CoA [RHEA:44856]
  (5Z)-tetradecenoyl-CoA + (R)-carnitine = O-(5Z)-tetradecenoyl-(R)-carnitine + CoA [RHEA:44852]
  decanoyl-CoA + (R)-carnitine = O-decanoyl-(R)-carnitine + CoA [RHEA:44828]
  (R)-carnitine + octadecanoyl-CoA = O-octadecanoyl-(R)-carnitine + CoA [RHEA:44840]
Member: enoyl-CoA hydratase (EC 4.2.1.17); long-chain-3-hydroxyacyl-CoA dehydrogenase (EC 1.1.1.211). Genes: Hadha (OENOEN_R08642, A0A7L1EK72)
  a (3S)-3-hydroxyacyl-CoA = a (2E)-enoyl-CoA + H2O [RHEA:16105]
  a 4-saturated-(3S)-3-hydroxyacyl-CoA = a (3E)-enoyl-CoA + H2O [RHEA:20724]
  (3S)-hydroxyhexadecanoyl-CoA + NAD(+) = 3-oxohexadecanoyl-CoA + NADH + H(+) [RHEA:31159]
  (3S)-hydroxydecanoyl-CoA + NAD(+) = 3-oxodecanoyl-CoA + NADH + H(+) [RHEA:31187]
  (3S)-hydroxyhexadecanoyl-CoA = (2E)-hexadecenoyl-CoA + H2O [RHEA:31163]
  (3S)-hydroxyoctanoyl-CoA + NAD(+) = 3-oxooctanoyl-CoA + NADH + H(+) [RHEA:31195]
  (3S)-3-hydroxydodecanoyl-CoA + NAD(+) = 3-oxododecanoyl-CoA + NADH + H(+) [RHEA:31179]
  (3S)-hydroxytetradecanoyl-CoA + NAD(+) = 3-oxotetradecanoyl-CoA + NADH + H(+) [RHEA:31167]
  (3S)-3-hydroxydodecanoyl-CoA = (2E)-dodecenoyl-CoA + H2O [RHEA:31075]
  (3S)-hydroxyoctanoyl-CoA = (2E)-octenoyl-CoA + H2O [RHEA:31199]
  1'-[1,2-di-(9Z,12Z-octadecadienoyl)-sn-glycero-3-phospho]-3'-[1-(9Z,12Z-octadecadienoyl)-sn-glycero-3-phospho]-glycerol + (9Z,12Z)-octadecadienoyl-CoA = 1',3'-bis-[1,2-di-(9Z,12Z-octadecadienoyl)-sn-glycero-3-phospho]-glycerol + CoA [RHEA:43672]
  a long-chain (3S)-3-hydroxy fatty acyl-CoA + NAD(+) = a long-chain 3-oxo-fatty acyl-CoA + NADH + H(+) [RHEA:52656]
  1'-[1,2-di-(9Z,12Z-octadecadienoyl)-sn-glycero-3-phospho]-3'-[1-(9Z,12Z-octadecadienoyl)-sn-glycero-3-phospho]-glycerol + (9Z)-octadecenoyl-CoA = 1'-[1,2-di-(9Z,12Z-octadecadienoyl)-sn-glycero-3-phospho]-3'-[1-(9Z,12Z-octadecadienoyl)-2-(9Z-octadecenoyl)-sn-glycero-3-phospho]-glycerol + CoA [RHEA:43676]
  1'-[1,2-di-(9Z,12Z-octadecadienoyl)-sn-glycero-3-phospho]-3'-[1-(9Z,12Z-octadecadienoyl)-sn-glycero-3-phospho]-glycerol + hexadecanoyl-CoA = 1'-[1,2-di-(9Z,12Z-octadecadienoyl)-sn-glycero-3-phospho]-3'-[1-(9Z,12Z-octadecadienoyl)-2-hexadecanoyl-sn-glycero-3-phospho]-glycerol + CoA [RHEA:43680]
Member: carnitine O-octanoyltransferase (EC 2.3.1.137). Genes: Crot (OENOEN_R10630, A0A7L1ERD2)
  octanoyl-CoA + (R)-carnitine = O-octanoyl-(R)-carnitine + CoA [RHEA:17177]
  4,8-dimethylnonanoyl-CoA + (R)-carnitine = O-4,8-dimethylnonanoyl-(R)-carnitine + CoA [RHEA:44860]
Other members. Genes: Hsd17b4 (OENOEN_R08621, A0A7L1ENC1)
